Coenzyme A biosynthesis in Thermosipho africanus TCF52B

Class: Cofactor biosynthesis. Proteins placed by automatic annotation (unreviewed entries).

Sub-pathway: CoA from (R)-pantothenate
Step 3 of 5: phosphopantothenoylcysteine decarboxylase (EC 4.1.1.36); phosphopantothenate--cysteine ligase (CTP) (EC 6.3.2.5). Genes: coaB (THA_1646, B7IDK7)
  N-[(R)-4-phosphopantothenoyl]-L-cysteine + H(+) = (R)-4'-phosphopantetheine + CO2 [RHEA:16793]
  (R)-4'-phosphopantothenate + L-cysteine + CTP = N-[(R)-4-phosphopantothenoyl]-L-cysteine + CMP + diphosphate + H(+) [RHEA:19397]
Step 4 of 5: pantetheine-phosphate adenylyltransferase (EC 2.7.7.3). Genes: coaD (THA_1352, B7ICS0), coaD (THA_827, B7IGS5)
  (R)-4'-phosphopantetheine + ATP + H(+) = 3'-dephospho-CoA + diphosphate [RHEA:19801]
Step 5 of 5: dephospho-CoA kinase (EC 2.7.1.24). Genes: coaE (THA_141, B7IEY5)
  3'-dephospho-CoA + ATP = ADP + CoA + H(+) [RHEA:18245]
